# Galactose metabolism - Candidatus Andeanibacterium colombiense
KEGG pathway acob00052
Organism: Candidatus Andeanibacterium colombiense (Prokaryotes > Bacteria > Alphaproteobacteria > Andeanibacterium)
Genes are placed on KEGG's reference pathway by orthology. The organism may not use every step.
Class: Metabolism > Carbohydrate metabolism

Reactions
  UDP-alpha-D-galactose <=> UDP-glucose. UDP-glucose <=> UDP-alpha-D-galactose (R00291, EC 5.1.3.2). Catalysed by UDP-glucose 4-epimerase: galE (P0Y56_12300).
  D-Galactonate => 2-Dehydro-3-deoxy-D-galactonate. D-Galactonate <=> 2-Dehydro-3-deoxy-D-galactonate + H2O (R03033, EC 4.2.1.6). Catalysed by galactonate dehydratase: P0Y56_15275.
  alpha-D-Glucose <=> alpha-D-Glucose 6-phosphate. ATP + alpha-D-Glucose <=> ADP + alpha-D-Glucose 6-phosphate (R01786, EC 2.7.1.2). Catalysed by glucokinase: glk (P0Y56_13585).
  D-Glucose 1-phosphate <=> UDP-glucose. UTP + D-Glucose 1-phosphate <=> Diphosphate + UDP-glucose (R00289, EC 2.7.7.9). Catalysed by UTP--glucose-1-phosphate uridylyltransferase: P0Y56_09885.
